Cell wall organisation > cutin and suberin > cuticular lipid formation > alkane-forming pathway > CER1-CER3 alkane-forming complex
Cenchrus purpureus, MapMan bin assignment (PLAZA 5.0)

Identifier: 21.9.1.7.1
Parent bin: Cell wall organisation > cutin and suberin > cuticular lipid formation > alkane-forming pathway
Child terms with annotated genes: Cell wall organisation > cutin and suberin > cuticular lipid formation > alkane-forming pathway > CER1-CER3 alkane-forming complex > aldehyde decarbonylase component CER1 (11); Cell wall organisation > cutin and suberin > cuticular lipid formation > alkane-forming pathway > CER1-CER3 alkane-forming complex > aldehyde-generating component CER3 (2); Cell wall organisation > cutin and suberin > cuticular lipid formation > alkane-forming pathway > CER1-CER3 alkane-forming complex > electron supply module (18)

Cell wall organisation > cutin and suberin > cuticular lipid formation > alkane-forming pathway > CER1-CER3 alkane-forming complex > aldehyde decarbonylase component CER1 (11):
GWHGAORA025772, GWHGAORA018270, GWHGAORA024510, GWHGAORA025730, GWHGAORA022308, GWHGAORA059846, GWHGAORA061246, GWHGAORA062299, GWHGAORA052273, GWHGAORA059879, GWHGAORA024478

Cell wall organisation > cutin and suberin > cuticular lipid formation > alkane-forming pathway > CER1-CER3 alkane-forming complex > aldehyde-generating component CER3 (2):
- GWHGAORA008073
- GWHGAORA036554

Cell wall organisation > cutin and suberin > cuticular lipid formation > alkane-forming pathway > CER1-CER3 alkane-forming complex > electron supply module (18):
GWHGAORA003290 GWHGAORA004684 GWHGAORA004685 GWHGAORA004776 GWHGAORA008901 GWHGAORA018629 GWHGAORA019664 GWHGAORA024666 GWHGAORA030011 GWHGAORA031196 GWHGAORA038325 GWHGAORA039690 GWHGAORA039962 GWHGAORA045239 GWHGAORA046391 GWHGAORA050890 GWHGAORA051997 GWHGAORA060024
